Pathway: Biosynthesis of various plant secondary metabolites - Homoserinibacter sp. YIM 151385
KEGG pathway hom00999
Organism: Homoserinibacter sp. YIM 151385 (Prokaryotes > Bacteria > Actinomycetota > Homoserinibacter)
Derived from the reference map by orthology, which does not show that the pathway is active here.
Class: Metabolism > Biosynthesis of other secondary metabolites

Reactions:
* L-Methionine => S-Adenosyl-L-methionine. Orthophosphate + Diphosphate + S-Adenosyl-L-methionine <=> ATP + L-Methionine + H2O (R00177, EC 2.5.1.6). Catalysed by S-adenosylmethionine synthetase: metK (OF852_03415).
* cis-beta-D-Glucosyl-2-hydroxycinnamate => cis-2-Hydroxycinnamate. cis-beta-D-Glucosyl-2-hydroxycinnamate + H2O <=> cis-2-Hydroxycinnamate + D-Glucose (R04998, EC 3.2.1.21). Catalysed by beta-glucosidase: OF852_11380; beta-glucosidase: OF852_09325, OF852_09490.

Compounds on the reference map, across all species:
S-Adenosyl-L-methionine; Acetyl-CoA; Oxaloacetate; L-Aspartate; L-Methionine; Phosphoenolpyruvate; L-Tryptophan; L-Phenylalanine; L-Tyrosine; Malonyl-CoA; Anthranilate; Agmatine; p-Coumaroyl-CoA; Chorismate; Prephenate; Caffeoyl-CoA; Geranylgeranyl diphosphate; Feruloyl-CoA; trans-Cinnamate; trans,trans-Farnesyl diphosphate; Indole; Shikimate; Coniferyl alcohol; Squalene; Bergaptol; Xanthotoxol; (S)-2,3-Epoxysqualene; 1-O-Galloyl-beta-D-glucose; 3-(2-Hydroxyphenyl)propanoate; Gallate; Scopolin; Bergapten; Scopoletin; trans-2-Hydroxycinnamate; Xanthotoxin; Isopimpinellin; Dihydrocoumarin; 3-Dehydroshikimate; 5-Hydroxyxanthotoxin; Indoleglycerol phosphate; p-Coumaroylagmatine; Pentagalloylglucose; DIMBOA-glucoside; trans-beta-D-Glucosyl-2-hydroxycinnamate; Nicotianamine; (+)-Pinoresinol; cis-2-Hydroxycinnamate; cis-beta-D-Glucosyl-2-hydroxycinnamate; Coumarin; Zeaxanthin; Dronabinol; Cannabidiol; Gramine; Hordatine A; Hordatine B; Crocetin; Crocin; beta-Amyrin; Echinocystic acid; Ginsenoside Rg1; Quillaic acid; Angelicin; Esculetin; Fraxetin; Marmesin; Psoralen; Scoparone; Umbelliferone; Deoxypodophyllotoxin; Dihydroanhydropodorhizol; Lariciresinol; Matairesinol; Cannabidiolic acid; Podophyllotoxin; 3-Hydroxyindolin-2-one; Indolin-2-one; 2'-Deoxymugineic acid; 3''-Deamino-3''-oxonicotianamine; Mugineic acid; 3-Epihydroxymugineic acid; 3-Epihydroxy-2'-deoxymugineic acid; HBOA; DIBOA; DIBOA-glucoside; Picrocrocin; Safranal; Oleanolic acid; trans-Crocetin (beta-D-glucosyl) (beta-D-gentibiosyl) ester; TRIBOA-glucoside; Isoscopoletin; Osthenol; Demethylsuberosin; Secoisolariciresinol; Feruloylagmatine; (+)-Columbianetin; Crocetin dialdehyde; (3S)-3-Hydroxycyclocitral; Dammarenediol-II; beta-D-Glucosyl crocetin; Bis(beta-D-glucosyl) crocetin; beta-D-Gentiobiosyl crocetin; Cannabigerolate; 3,5,7-Trioxododecanoyl-CoA; 2,4-Dihydroxy-6-pentylbenzoate; (-)-Lariciresinol; (-)-Pinoresinol; (+)-Secoisolariciresinol; Ginsenoside Rb1; Protopanaxadiol; Protopanaxatriol; Ginsenoside Rd; Ginsenoside Rg3; Ginsenoside F2; Ginsenoside F1; beta-Citraurin; Bursehernin; (-)-5'-Demethylyatein; Pluviatolide; 6-Hydroxyferuloyl-CoA; 3-(Aminomethyl)indole; (1H-Indol-3-yl)-N-methylmethanamine; Delta9-Tetrahydrocannabinolate; Sideretin; 2,4-Dihydroxycinnamoyl-CoA; Ginsenoside C-K; (20S)-Ginsenoside Rh2; Ginsenoside Rh1; Bergamottin; Epoxybergamottin; 6',7'-Dihydroxybergamottin; 3,5-Dehydroshikimate; 5,8-Dihydroxypsoralen; 8-Hydroxybergapten; 6,7,8-Trihydroxycoumarin; Quillaic acid 3-O-beta-D-glucuronide; Quillaic acid 3-O-beta-D-galactosyl-1,2-beta-D-glucuronide; Quillaic acid 3-O-beta-D-xylosyl-1,3-(beta-D-galactosyl-1,2)-beta-D-glucuronide; Quillaic acid 3-O-alpha-L-rhamnosyl-1,3-(beta-D-galactosyl-1,2)-beta-D-glucuronide; Quillaic acid 3-O-beta-D-xylosyl-1,3-(beta-D-galactosyl-1,2)-beta-D-glucuronide-28-O-beta-D-fucoside; Quillaic acid 3-O-alpha-L-rhamnosyl-1,3-(beta-D-galactosyl-1,2)-beta-D-glucuronide-28-O-beta-D-fucoside; Quillaic acid 3-O-beta-D-xylosyl-1,3-(beta-D-galactosyl-1,2)-beta-D-glucuronide-28-O-alpha-L-rhamnosyl-1,2-beta-D-fucoside; Quillaic acid 3-O-alpha-L-rhamnosyl-1,3-(beta-D-galactosyl-1,2)-beta-D-glucuronide-28-O-alpha-L-rhamnosyl-1,2-beta-D-fucoside; Quillaic acid 3-O-beta-D-xylosyl-1,3-(beta-D-galactosyl-1,2)-beta-D-glucuronide-28-O-beta-D-xylosyl-1,4-alpha-L-rhamnosyl-1,2-beta-D-fucoside; Quillaic acid 3-O-alpha-L-rhamnosyl-1,3-(beta-D-galactosyl-1,2)-beta-D-glucuronide-28-O-beta-D-xylosyl-1,4-alpha-L-rhamnosyl-1,2-beta-D-fucoside; Quillaic acid 3-O-beta-D-xylosyl-1,3-(beta-D-galactosyl-1,2)-beta-D-glucuronide-28-O-beta-D-xylosyl-1,3-beta-D-xylosyl-1,4-alpha-L-rhamnosyl-1,2-beta-D-fucoside; Quillaic acid 3-O-alpha-L-rhamnosyl-1,3-(beta-D-galactosyl-1,2)-beta-D-glucuronide-28-O-beta-D-xylosyl-1,3-beta-D-xylosyl-1,4-alpha-L-rhamnosyl-1,2-beta-D-fucoside; Quillaic acid 3-O-beta-D-xylosyl-1,3-(beta-D-galactosyl-1,2)-beta-D-glucuronide-28-O-beta-D-apiosyl-1,3-beta-D-xylosyl-1,4-alpha-L-rhamnosyl-1,2-beta-D-fucoside; Quillaic acid 3-O-alpha-L-rhamnosyl-1,3-(beta-D-galactosyl-1,2)-beta-D-glucuronide-28-O-beta-D-apiosyl-1,3-beta-D-xylosyl-1,4-alpha-L-rhamnosyl-1,2-beta-D-fucoside; Quillaic acid 3-O-beta-D-xylosyl-1,3-(beta-D-galactosyl-1,2)-beta-D-glucuronide 28-O-beta-D-apiosyl-1,3-beta-D-xylosyl-1,4-(beta-D-glucosyl-1,3)-alpha-L-rhamnosyl-1,2-(alpha-L-rhamnosyl-1,3)-4-O-acetyl-beta-D-fucoside

Related pathways:
* Glycolysis / Gluconeogenesis; Citrate cycle (TCA cycle); Cysteine and methionine metabolism; Phenylalanine, tyrosine and tryptophan biosynthesis; Terpenoid backbone biosynthesis
